Enzyme classification > EC_6 ligases > EC_6.2 ligase forming carbon-sulfur bond
Cenchrus purpureus, MapMan bin assignment (PLAZA 5.0)

Identifier: 50.6.2
Parent bin: Enzyme classification > EC_6 ligases

Genes assigned to this bin (10):
GWHGAORA001534 GWHGAORA004428 GWHGAORA012517 GWHGAORA017275 GWHGAORA032066 GWHGAORA032216 GWHGAORA032218 GWHGAORA044155 GWHGAORA044346 GWHGAORA053539
